# DNA replication - Pseudomonas wayambapalatensis
KEGG pathway pwy03030
Organism: Pseudomonas wayambapalatensis (Prokaryotes > Bacteria > other Gammaproteobacteria > Pseudomonas)
The steps and any description are KEGG's general ones. This genome's genes are matched to them by orthology.
Class: Genetic Information Processing > Replication and repair

## Genes
- dnaQ (HU734_009565): DNA polymerase III subunit epsilon [K02342; EC 2.7.7.7]
- dnaE (HU734_006485): DNA polymerase III subunit alpha [K02337; EC 2.7.7.7]
- dnaX (HU734_017725): DNA polymerase III subunit gamma/tau [K02343; EC 2.7.7.7]
- HU734_018185: DNA polymerase III subunit delta' [K02341; EC 2.7.7.7]
- holA (HU734_022940): DNA polymerase III subunit delta [K02340; EC 2.7.7.7]
- HU734_020850: DNA polymerase III subunit chi [K02339; EC 2.7.7.7]
- dnaN (HU734_000880): DNA polymerase III subunit beta [K02338; EC 2.7.7.7]
- dnaB (HU734_003645): replicative DNA helicase [K02314; EC 5.6.2.3]
- HU734_010200: single-stranded DNA-binding protein [K03111]
- HU734_023475: single-stranded DNA-binding protein [K03111]
- rnhA (HU734_009560): ribonuclease HI [K03469; EC 3.1.26.4]
- rnhB (HU734_006480): ribonuclease HII [K03470; EC 3.1.26.4]
- polA (HU734_000480): DNA polymerase I [K02335; EC 2.7.7.7]
- ligB (HU734_003095): NAD-dependent DNA ligase LigB [K01972; EC 6.5.1.2]
- ligA (HU734_017765): NAD-dependent DNA ligase LigA [K01972; EC 6.5.1.2]
